AGORA2 Enterococcus faecalis ERR2230117: Phenylalanine metabolism
Organism: Enterococcus faecalis ERR2230117
8 reactions and 8 genes.

- D-Erythrose 4-phosphate + H2O + Phosphoenolpyruvate => 2-Dehydro-3-deoxy-D-arabino-heptonate 7-phosphate + phosphate in the cytosol. 3-deoxy-D-arabino-heptulosonate 7-phosphate synthetase (EC 4.1.2.15), encoded by unknown genes and ERR2230117.contigs.RAST.CDS.2082.
- 2-Dehydro-3-deoxy-D-arabino-heptonate 7-phosphate => 3-Dehydroquinate + phosphate in the cytosol. 3-dehydroquinate synthase (EC 4.2.3.4), encoded by ERR2230117.contigs.RAST.CDS.2081.
- 3-Dehydroquinate => 3-Dehydroshikimate + H2O in the cytosol. 3-dehydroquinate dehydratase, irreversible (EC 4.2.1.10), encoded by ERR2230117.contigs.RAST.CDS.1924.
- 3-Dehydroshikimate + H+ + NADPH <=> NADP+ + Shikimate in the cytosol. shikimate dehydrogenase (EC 1.1.1.25), encoded by ERR2230117.contigs.RAST.CDS.2083.
- ATP + Shikimate => ADP + H+ + Shikimate 5-phosphate in the cytosol. shikimate kinase (EC 2.7.1.71), encoded by ERR2230117.contigs.RAST.CDS.2077.
- Phosphoenolpyruvate + Shikimate 5-phosphate <=> 5-O-(1-Carboxyvinyl)-3-phosphoshikimate + phosphate in the cytosol. 3-phosphoshikimate 1-carboxyvinyltransferase (EC 2.5.1.19), encoded by ERR2230117.contigs.RAST.CDS.2078.
- 5-O-(1-Carboxyvinyl)-3-phosphoshikimate => chorismate + phosphate in the cytosol. chorismate synthase (EC 4.2.3.5), encoded by ERR2230117.contigs.RAST.CDS.2080.
- H+ + Prephenate => CO2 + H2O + keto-phenylpyruvate in the cytosol. prephenate dehydratase (EC 4.2.1.51), encoded by ERR2230117.contigs.RAST.CDS.2076.

Genes: ERR2230117.contigs.RAST.CDS.2080, ERR2230117.contigs.RAST.CDS.2082, ERR2230117.contigs.RAST.CDS.2081, ERR2230117.contigs.RAST.CDS.1924, ERR2230117.contigs.RAST.CDS.2076, ERR2230117.contigs.RAST.CDS.2078, ERR2230117.contigs.RAST.CDS.2083, ERR2230117.contigs.RAST.CDS.2077